MapMan bin: Vesicle trafficking > post-Golgi trafficking > vesicle tethering > HOPS/CORVET tethering complexes
Species: Trifolium pratense
Database: MapMan bin assignment (PLAZA 5.0)
Identifier: 22.3.4.9
Parent bin: Vesicle trafficking > post-Golgi trafficking > vesicle tethering
Child terms with annotated genes: Vesicle trafficking > post-Golgi trafficking > vesicle tethering > HOPS/CORVET tethering complexes > component VPS11 (1); Vesicle trafficking > post-Golgi trafficking > vesicle tethering > HOPS/CORVET tethering complexes > component VPS16/VCL1 (3); Vesicle trafficking > post-Golgi trafficking > vesicle tethering > HOPS/CORVET tethering complexes > component VPS18 (2); Vesicle trafficking > post-Golgi trafficking > vesicle tethering > HOPS/CORVET tethering complexes > component VPS33 (2); Vesicle trafficking > post-Golgi trafficking > vesicle tethering > HOPS/CORVET tethering complexes > HOPS-specific component VPS39 (6); Vesicle trafficking > post-Golgi trafficking > vesicle tethering > HOPS/CORVET tethering complexes > HOPS-specific component VPS41/VAM2 (1); Vesicle trafficking > post-Golgi trafficking > vesicle tethering > HOPS/CORVET tethering complexes > CORVET-specific component VPS3 (1); Vesicle trafficking > post-Golgi trafficking > vesicle tethering > HOPS/CORVET tethering complexes > CORVET-specific component VPS8 (1)

Vesicle trafficking > post-Golgi trafficking > vesicle tethering > HOPS/CORVET tethering complexes > component VPS11 (1):
TPR.G3804

Vesicle trafficking > post-Golgi trafficking > vesicle tethering > HOPS/CORVET tethering complexes > component VPS16/VCL1 (3):
TPR.G16790, TPR.G20801, TPR.G25270

Vesicle trafficking > post-Golgi trafficking > vesicle tethering > HOPS/CORVET tethering complexes > component VPS18 (2):
- TPR.G28496
- TPR.G26159

Vesicle trafficking > post-Golgi trafficking > vesicle tethering > HOPS/CORVET tethering complexes > component VPS33 (2):
TPR.G10285 TPR.G10283

Vesicle trafficking > post-Golgi trafficking > vesicle tethering > HOPS/CORVET tethering complexes > HOPS-specific component VPS39 (6):
- TPR.G13595
- TPR.G13579
- TPR.G34978
- TPR.G22289
- TPR.G13585
- TPR.G13573

Vesicle trafficking > post-Golgi trafficking > vesicle tethering > HOPS/CORVET tethering complexes > HOPS-specific component VPS41/VAM2 (1):
- TPR.G35046

Vesicle trafficking > post-Golgi trafficking > vesicle tethering > HOPS/CORVET tethering complexes > CORVET-specific component VPS3 (1):
TPR.G31565

Vesicle trafficking > post-Golgi trafficking > vesicle tethering > HOPS/CORVET tethering complexes > CORVET-specific component VPS8 (1):
- TPR.G19826
